Pathway: Tyrosine metabolism - Streptococcus suis D12 (serotype 9)
KEGG pathway ssk00350
Organism: Streptococcus suis D12 (serotype 9) (Prokaryotes > Bacteria > Bacilli > Streptococcus)
Derived from the reference map by orthology, which does not show that the pathway is active here.
Class: Metabolism > Amino acid metabolism

## Reactions
* L-Tyrosine <=> 3-(4-Hydroxyphenyl)pyruvate. L-Tyrosine + 2-Oxoglutarate <=> 3-(4-Hydroxyphenyl)pyruvate + L-Glutamate (R00734, EC 2.6.1.9). Catalysed by histidinol-phosphate aminotransferase: hisC (SSUD12_0967).
* 3,4-Dihydroxyphenylethyleneglycol <=> 3,4-Dihydroxymandelaldehyde. 3,4-Dihydroxyphenylethyleneglycol + NAD+ <=> 3,4-Dihydroxymandelaldehyde + NADH + H+ (R04880, EC 1.1.1.1). Catalysed by acetaldehyde dehydrogenase / alcohol dehydrogenase: SSUD12_0257; alcohol dehydrogenase, propanol-preferring: adhA (SSUD12_0256).
